A KEGG organism pathway
Organism: Acidilobus saccharovorans (Prokaryotes > Archaea > Thermoproteota > Acidilobus)
Projected from a reference pathway through KEGG orthologs, so not all of it need apply to this organism.
Only part of this genome's gene assignments is listed here.

## Reaction sequence 1
1) D-Fructose 6-phosphate <=> D-Mannose 6-phosphate. D-Mannose 6-phosphate <=> D-Fructose 6-phosphate (R00772, EC 5.3.1.8). Catalysed by glucose/mannose-6-phosphate isomerase: ASAC_1207.
2) D-Mannose 6-phosphate <=> D-Mannose 1-phosphate (R01818, EC 5.4.2.8). Catalysed by phosphomannomutase / phosphoglucomutase: ASAC_0747.
3) D-Mannose 1-phosphate <=> GDP-mannose. GTP + D-Mannose 1-phosphate <=> Diphosphate + GDP-mannose (R00885, EC 2.7.7.13). Catalysed by mannose-1-phosphate guanylyltransferase: ASAC_0162.

## Reaction sequence 2
1) alpha-D-Galactose => alpha-D-Galactose 1-phosphate. ATP + alpha-D-Galactose <=> ADP + alpha-D-Galactose 1-phosphate (R01092, EC 2.7.1.6). Catalysed by galactokinase: ASAC_0788.
2) alpha-D-Galactose 1-phosphate <=> UDP-alpha-D-galactose. UDP-glucose + alpha-D-Galactose 1-phosphate <=> D-Glucose 1-phosphate + UDP-alpha-D-galactose (R00955, EC 2.7.7.12). Catalysed by UDPglucose--hexose-1-phosphate uridylyltransferase: ASAC_0789.

## Reaction sequence 3 (genes listed for only part of it)
1) D-Fructose 6-phosphate => D-Glucosamine 6-phosphate. L-Glutamine + D-Fructose 6-phosphate <=> L-Glutamate + D-Glucosamine 6-phosphate (R00768, EC 2.6.1.16). Catalysed by glutamine---fructose-6-phosphate transaminase (isomerizing): ASAC_0107, ASAC_1340.
2) D-Glucosamine 6-phosphate <=> alpha-D-Glucosamine 1-phosphate. Reaction R02060.
3) alpha-D-Glucosamine 1-phosphate => N-Acetyl-alpha-D-glucosamine 1-phosphate. Acetyl-CoA + alpha-D-Glucosamine 1-phosphate <=> CoA + N-Acetyl-alpha-D-glucosamine 1-phosphate (R05332, EC 2.3.1.157). Catalysed by UDP-N-acetylglucosamine diphosphorylase / glucose-1-phosphate thymidylyltransferase / UDP-N-acetylgalactosamine diphosphorylase / glucosamine-1-phosphate N-acetyltransferase / galactosamine-1-phosphate N-acetyltransferase: ASAC_1091.
4) N-Acetyl-alpha-D-glucosamine 1-phosphate => UDP-N-acetyl-alpha-D-glucosamine. UTP + N-Acetyl-alpha-D-glucosamine 1-phosphate <=> Diphosphate + UDP-N-acetyl-alpha-D-glucosamine (R00416, EC 2.7.7.23). Catalysed by UDP-N-acetylglucosamine diphosphorylase / glucose-1-phosphate thymidylyltransferase / UDP-N-acetylgalactosamine diphosphorylase / glucosamine-1-phosphate N-acetyltransferase / galactosamine-1-phosphate N-acetyltransferase: ASAC_1091.

## Reaction sequence 4 (genes listed for only part of it)
1) D-Fructose 6-phosphate => D-Glucosamine 6-phosphate. Reaction R00768 (ASAC_0107, ASAC_1340), as in step 1 of reaction sequence 3.
2) D-Glucosamine 6-phosphate <=> D-Galactosamine 6-phosphate. Reaction R12220.
3) D-Galactosamine 6-phosphate <=> alpha-D-Galactosamine 1-phosphate. Reaction R12221.
4) alpha-D-Galactosamine 1-phosphate => N-Acetyl-alpha-D-galactosamine 1-phosphate. Acetyl-CoA + alpha-D-Galactosamine 1-phosphate <=> CoA + N-Acetyl-alpha-D-galactosamine 1-phosphate (R12242, EC 2.3.1.276). Catalysed by UDP-N-acetylglucosamine diphosphorylase / glucose-1-phosphate thymidylyltransferase / UDP-N-acetylgalactosamine diphosphorylase / glucosamine-1-phosphate N-acetyltransferase / galactosamine-1-phosphate N-acetyltransferase: ASAC_1091.
5) N-Acetyl-alpha-D-galactosamine 1-phosphate <=> UDP-N-acetyl-D-galactosamine. UTP + N-Acetyl-alpha-D-galactosamine 1-phosphate <=> Diphosphate + UDP-N-acetyl-D-galactosamine (R10183, EC 2.7.7.83). Catalysed by UDP-N-acetylglucosamine diphosphorylase / glucose-1-phosphate thymidylyltransferase / UDP-N-acetylgalactosamine diphosphorylase / glucosamine-1-phosphate N-acetyltransferase / galactosamine-1-phosphate N-acetyltransferase: ASAC_1091.

## Reaction sequence 5 (genes listed for only part of it)
1) alpha-D-Glucose => alpha-D-Glucose 6-phosphate. ATP + alpha-D-Glucose <=> ADP + alpha-D-Glucose 6-phosphate (R01786, EC 2.7.1.2). Catalysed by glucokinase: ASAC_0878.
2) alpha-D-Glucose 6-phosphate <=> D-Glucose 1-phosphate. D-Glucose 1-phosphate <=> alpha-D-Glucose 6-phosphate (R00959, EC 5.4.2.2). Catalysed by phosphomannomutase / phosphoglucomutase: ASAC_0747.
3) D-Glucose 1-phosphate <=> UDP-glucose. Reaction R00289.

## Further reactions
  UDP-glucose <=> UDP-alpha-D-galactose (R00291, EC 5.1.3.2). Catalysed by UDP-glucose 4-epimerase: ASAC_0064, ASAC_0367.
  N-Acetyl-D-glucosamine 6-phosphate => D-Glucosamine 6-phosphate. N-Acetyl-D-glucosamine 6-phosphate + H2O <=> D-Glucosamine 6-phosphate + Acetate (R02059, EC 3.5.1.25). Catalysed by N-acetylglucosamine-6-phosphate deacetylase: ASAC_1341.
  alpha-D-Glucose 6-phosphate <=> beta-D-Fructose 6-phosphate (R02740, EC 5.3.1.9). Catalysed by glucose/mannose-6-phosphate isomerase: ASAC_1207.
  alpha-D-Glucose 6-phosphate <=> D-Fructose 6-phosphate (R13199, EC 5.3.1.9). Catalysed by glucose/mannose-6-phosphate isomerase: ASAC_1207.
  D-Glucose 1-phosphate => dTDP-glucose. dTTP + D-Glucose 1-phosphate <=> Diphosphate + dTDP-glucose (R02328, EC 2.7.7.24). Catalysed by glucose-1-phosphate thymidylyltransferase: ASAC_0106, ASAC_0660; UDP-N-acetylglucosamine diphosphorylase / glucose-1-phosphate thymidylyltransferase / UDP-N-acetylgalactosamine diphosphorylase / glucosamine-1-phosphate N-acetyltransferase / galactosamine-1-phosphate N-acetyltransferase: ASAC_1091.
  UDP-glucose => UDP-6-sulfoquinovose. UDP-glucose + Sulfite <=> UDP-6-sulfoquinovose + H2O (R05775, EC 3.13.1.1). Catalysed by UDP-sulfoquinovose synthase: ASAC_0488.

This pathway is Amino sugar and nucleotide sugar metabolism - Acidilobus saccharovorans.
KEGG pathway asc00520
Class: Metabolism > Glycan biosynthesis and metabolism

## Modules complete in this genome
  UDP-Gal biosynthesis, Gal => UDP-Gal (M00554)
  GDP-Man biosynthesis, Fru-6P => GDP-Man (M01000)
